L-valine biosynthesis in Conyzicola lurida

Class: Amino-acid biosynthesis. Proteins placed by automatic annotation (unreviewed entries).

Sub-pathway: L-valine from pyruvate
Step 1 of 4: acetolactate synthase (EC 2.2.1.6). Genes: HD599_002419 (A0A841AQX3), HD599_002418 (A0A841ARA0)
  2 pyruvate + H(+) = (2S)-2-acetolactate + CO2 [RHEA:25249]
Step 2 of 4: ketol-acid reductoisomerase (NADP(+)) (EC 1.1.1.86); ketol-acid reductoisomerase [NAD(P)(+)] (EC 1.1.1.383). Genes: ilvC (HD599_002417, A0A841AP55)
  (2R)-2,3-dihydroxy-3-methylbutanoate + NADP(+) = (2S)-2-acetolactate + NADPH + H(+) [RHEA:22068]
  (2R,3R)-2,3-dihydroxy-3-methylpentanoate + NADP(+) = (S)-2-ethyl-2-hydroxy-3-oxobutanoate + NADPH + H(+) [RHEA:13493]
Step 3 of 4: dihydroxy-acid dehydratase (EC 4.2.1.9). Genes: ilvD (HD599_002420, A0A841ALK0)
  (2R,3R)-2,3-dihydroxy-3-methylpentanoate = (S)-3-methyl-2-oxopentanoate + H2O [RHEA:27694]
  (2R)-2,3-dihydroxy-3-methylbutanoate = 3-methyl-2-oxobutanoate + H2O [RHEA:24809]
Step 4 of 4: branched-chain-amino-acid transaminase (EC 2.6.1.42). Genes: HD599_002343 (A0A841AJE1)
  L-isoleucine + 2-oxoglutarate = (S)-3-methyl-2-oxopentanoate + L-glutamate [RHEA:24801]
  L-valine + 2-oxoglutarate = 3-methyl-2-oxobutanoate + L-glutamate [RHEA:24813]
  L-leucine + 2-oxoglutarate = 4-methyl-2-oxopentanoate + L-glutamate [RHEA:18321]
